spliceosome pathway
Chinchilla lanigera, Rat Genome Database Pathway Ontology annotations

The spliceosome is a multimegadalton ribonucleoprotein complex that removes the exons to produce the mature mRNA, including several mature mRNAs from a single RNA transcript via alternative splicing. A complex assembly/disassembly  pathway mediates the two chemical steps of a splicing event.  lncRNAs are also frequently spliced.

Identifier: PW:0001073
Parent terms: is a mRNA maturation pathway; is a lncRNA maturation pathway
Evidence codes: ISO sequence orthology

Genes annotated directly (113):
- Aar2 (AAR2 splicing factor): ISO PMID:23592432
- Aqr (aquarius intron-binding spliceosomal factor): ISO PMID:23742842
- Bcas2 (BCAS2 pre-mRNA processing factor): ISO PMID:23742842
- Bud31 (BUD31 spliceosome associated protein): ISO PMID:23742842
- Ccdc12 (coiled-coil domain containing 12): ISO PMID:23742842
- Cdc5l (cell division cycle 5 like): ISO PMID:23742842
- Crnkl1 (crooked neck pre-mRNA splicing factor 1): ISO PMID:23742842
- Ctnnbl1 (catenin beta like 1): ISO PMID:23742842
- Cwc15 (CWC15 spliceosome associated protein homolog): ISO PMID:23742842
- Ddx23 (DEAD-box helicase 23): ISO PMID:19239890
- Ddx39b (DExD-box helicase 39B): ISO PMID:23454554
- Ddx42 (DEAD-box helicase 42): ISO PMID:17537823
- Ddx46 (DEAD-box helicase 46): ISO PMID:23454554
- Dhx15 (DEAH-box helicase 15): ISO PMID:23454554
- Dhx16 (DEAH-box helicase 16): ISO PMID:23454554
- Dhx38 (DEAH-box helicase 38): ISO PMID:23454554
- Dhx8 (DEAH-box helicase 8): ISO PMID:23454554
- Eftud2 (elongation factor Tu GTP binding domain containing 2): ISO PMID:23454554
- Eif4a3 (eukaryotic translation initiation factor 4A3): ISO PMID:15145352
- Hnrnpa0 (heterogeneous nuclear ribonucleoprotein A0): ISO PMID:17537823
- Hnrnpa1 (heterogeneous nuclear ribonucleoprotein A1): ISO PMID:17537823
- Hnrnpa2b1 (heterogeneous nuclear ribonucleoprotein A2/B1): ISO PMID:17537823
- Hnrnpa3 (heterogeneous nuclear ribonucleoprotein A3): ISO PMID:17537823
- Hnrnpab (heterogeneous nuclear ribonucleoprotein A/B): ISO PMID:17537823
- Hnrnpc (heterogeneous nuclear ribonucleoprotein C): ISO PMID:17537823
- Hnrnpd (heterogeneous nuclear ribonucleoprotein D): ISO PMID:17537823
- Hnrnph1 (heterogeneous nuclear ribonucleoprotein H1): ISO PMID:17537823
- Hnrnph3 (heterogeneous nuclear ribonucleoprotein H3): ISO PMID:17537823
- Hnrnpk (heterogeneous nuclear ribonucleoprotein K): ISO PMID:17537823
- Hnrnpl (heterogeneous nuclear ribonucleoprotein L): ISO PMID:17537823
- Hnrnpm (heterogeneous nuclear ribonucleoprotein M): ISO PMID:17537823
- Hnrnpr (heterogeneous nuclear ribonucleoprotein R): ISO PMID:17537823
- Hnrnpu (heterogeneous nuclear ribonucleoprotein U): ISO PMID:17537823
- Hspa8 (heat shock protein family A (Hsp70) member 8): ISO PMID:23742842
- Isy1 (ISY1 spliceosome associated protein): ISO PMID:23742842
- Lsm2 (LSM2 homolog, U6 small nuclear RNA and mRNA degradation associated): ISO PMID:17537823
- Lsm3 (LSM3 homolog, U6 small nuclear RNA and mRNA degradation associated): ISO PMID:17537823
- Lsm4 (LSM4 homolog, U6 small nuclear RNA and mRNA degradation associated): ISO PMID:17537823
- Lsm5 (LSM5 homolog, U6 small nuclear RNA and mRNA degradation associated): ISO PMID:17537823
- Lsm6 (LSM6 homolog, U6 small nuclear RNA and mRNA degradation associated): ISO PMID:17537823
- Lsm7 (LSM7 homolog, U6 small nuclear RNA and mRNA degradation associated): ISO PMID:17537823
- Lsm8 (LSM8 homolog, U6 small nuclear RNA associated): ISO PMID:17537823
- Magohb (mago homolog B, exon junction complex subunit): ISO PMID:15145352
- Mbnl1 (muscleblind like splicing regulator 1): ISO PMID:23498935
- Plrg1 (pleiotropic regulator 1): ISO PMID:23742842
- Pnn (pinin, desmosome associated protein): ISO PMID:15145352
- Ppie (peptidylprolyl isomerase E): ISO PMID:18544344
- Ppig (peptidylprolyl isomerase G): ISO PMID:18544344
- Ppih (peptidylprolyl isomerase H): ISO PMID:18544344
- Ppil1 (peptidylprolyl isomerase like 1): ISO PMID:18544344
- Ppil2 (peptidylprolyl isomerase like 2): ISO PMID:18544344
- Ppil3 (peptidylprolyl isomerase like 3): ISO PMID:18544344
- Prpf18 (pre-mRNA processing factor 18): ISO PMID:24452469
- Prpf19 (pre-mRNA processing factor 19): ISO PMID:23742842
- Prpf3 (pre-mRNA processing factor 3): ISO PMID:19239890
- Prpf31 (pre-mRNA processing factor 31): ISO PMID:19239890
- Prpf4 (pre-mRNA splicing tri-snRNP complex factor PRPF4): ISO PMID:19239890
- Prpf8 (pre-mRNA processing factor 8): ISO PMID:23592432
- Ptbp1 (polypyrimidine tract binding protein 1): ISO PMID:23385723
- Ptbp2 (polypyrimidine tract binding protein 2): ISO PMID:23498935
- Qki (QKI, KH domain containing RNA binding): ISO PMID:23385723
- Rbm22 (RNA binding motif protein 22): ISO PMID:23742842
- Rbm8a (RNA binding motif protein 8A): ISO PMID:15145352
- Rbmx (RNA binding motif protein X-linked): ISO PMID:17537823
- Rnps1 (RNA binding protein with serine rich domain 1): ISO PMID:15145352
- Sart3 (spliceosome associated factor 3, U4/U6 recycling protein): ISO PMID:23592432
- Sf1 (splicing factor 1): ISO PMID:19239890
- Sf3a1 (splicing factor 3a subunit 1): ISO PMID:17537823
- Sf3a2 (splicing factor 3a subunit 2): ISO PMID:17537823
- Sf3a3 (splicing factor 3a subunit 3): ISO PMID:17537823
- Sf3b1 (splicing factor 3b subunit 1): ISO PMID:17537823
- Sf3b2 (splicing factor 3b subunit 2): ISO PMID:17537823
- Sf3b3 (splicing factor 3b subunit 3): ISO PMID:17537823
- Sf3b4 (splicing factor 3b subunit 4): ISO PMID:17537823
- Sf3b5 (splicing factor 3b subunit 5): ISO PMID:17537823
- Sf3b6 (splicing factor 3b subunit 6): ISO PMID:17537823
- Slu7 (spliceosome associated SLU7): ISO PMID:24452469
- Snrnp200 (small nuclear ribonucleoprotein U5 subunit 200): ISO PMID:23454554
- Snrnp70 (small nuclear ribonucleoprotein U1 subunit 70): ISO PMID:23592432
- Snrpa (small nuclear ribonucleoprotein polypeptide A): ISO PMID:23592432
- Snrpa1 (small nuclear ribonucleoprotein polypeptide A'): ISO PMID:17537823
- Snrpb (small nuclear ribonucleoprotein polypeptides B and B1): ISO PMID:17537823
- Snrpb2 (small nuclear ribonucleoprotein polypeptide B2): ISO PMID:17537823
- Snrpc (small nuclear ribonucleoprotein polypeptide C): ISO PMID:23592432
- Snrpd1 (small nuclear ribonucleoprotein D1 polypeptide): ISO PMID:17537823
- Snrpd2 (small nuclear ribonucleoprotein D2 polypeptide): ISO PMID:17537823
- Snrpd3 (small nuclear ribonucleoprotein D3 polypeptide): ISO PMID:17537823
- Snrpe (small nuclear ribonucleoprotein polypeptide E): ISO PMID:17537823
- Snrpf (small nuclear ribonucleoprotein polypeptide F): ISO PMID:17537823
- Snrpg (small nuclear ribonucleoprotein polypeptide G): ISO PMID:17537823
- Snu13 (small nuclear ribonucleoprotein 13): ISO PMID:19239890
- Snw1 (SNW domain containing 1): ISO PMID:23742842
- Srrm1 (serine and arginine repetitive matrix 1): ISO PMID:15145352
- Srrm2 (serine/arginine repetitive matrix 2): ISO PMID:17537823
- Srrm4 (serine/arginine repetitive matrix 4): ISO PMID:23498935
- Srsf1 (serine and arginine rich splicing factor 1): ISO PMID:17537823
- Srsf10 (serine and arginine rich splicing factor 10): ISO PMID:17537823
- Srsf11 (serine and arginine rich splicing factor 11): ISO PMID:17537823
- Srsf12 (serine and arginine rich splicing factor 12): ISO PMID:17537823
- Srsf2 (serine and arginine rich splicing factor 2): ISO PMID:17537823
- Srsf3 (serine and arginine rich splicing factor 3): ISO PMID:17537823
- Srsf4 (serine and arginine rich splicing factor 4): ISO PMID:17537823
- Srsf5 (serine and arginine rich splicing factor 5): ISO PMID:17537823
- Srsf6 (serine and arginine rich splicing factor 6): ISO PMID:17537823
- Srsf7 (serine and arginine rich splicing factor 7): ISO PMID:17537823
- Srsf9 (serine and arginine rich splicing factor 9): ISO PMID:17537823
- Syf2 (SYF2 pre-mRNA splicing factor): ISO PMID:23742842
- Syncrip (synaptotagmin binding cytoplasmic RNA interacting protein): ISO PMID:17537823
- Tial1 (TIA1 cytotoxic granule associated RNA binding protein like 1): ISO PMID:23385723
- Txnl4a (thioredoxin like 4A): ISO PMID:19239890
- U2af1 (U2 small nuclear RNA auxiliary factor 1): ISO PMID:19239890
- U2af2 (U2 small nuclear RNA auxiliary factor 2): ISO PMID:19239890
- Xab2 (XPA binding protein 2): ISO PMID:23742842
